Tetrahydrofolate interconversion in Aequorivita soesokkakensis

Class: One-carbon metabolism. Proteins placed by automatic annotation (unreviewed entries).

Member: glycine hydroxymethyltransferase (EC 2.1.2.1). Genes: glyA (A7A78_02500, A0A1A9LHJ1)
  (6R)-5,10-methylene-5,6,7,8-tetrahydrofolate + glycine + H2O = (6S)-5,6,7,8-tetrahydrofolate + L-serine [RHEA:15481]
Member: methylenetetrahydrofolate reductase (NADH) (EC 1.5.1.54); methylenetetrahydrofolate reductase [NAD(P)H] (EC 1.5.1.20). Genes: A7A78_07220 (A0A1A9LBF4)
  (6S)-5-methyl-5,6,7,8-tetrahydrofolate + NAD(+) = (6R)-5,10-methylene-5,6,7,8-tetrahydrofolate + NADH + H(+) [RHEA:19821]
Member: methenyltetrahydrofolate cyclohydrolase (EC 3.5.4.9); methylenetetrahydrofolate dehydrogenase (NADP(+)) (EC 1.5.1.5). Genes: folD (A7A78_03715, A0A1A9LET8)
  (6R)-5,10-methenyltetrahydrofolate + H2O = (6R)-10-formyltetrahydrofolate + H(+) [RHEA:23700]
  (6R)-5,10-methylene-5,6,7,8-tetrahydrofolate + NADP(+) = (6R)-5,10-methenyltetrahydrofolate + NADPH [RHEA:22812]
